Glycosphingolipid transport

Organism: Saccharomyces cerevisiae
Source: Reactome R-SCE-9845576; GO: ceramide transport (GO:0035627)

Inferred computationally, by protein orthology, from the curated human pathway; names of forms and residue numbers follow that pathway's proteins.

PMID: 31054928, 15907394

Part of: Transport of small molecules

Steps:

Step 1: CLN3 transports GalCer to plasma membrane
Equation: GalCer [endoplasmic reticulum membrane] → GalCer [plasma membrane]
Catalysed by: YHC3 [Golgi membrane], glycolipid transfer activity
Where:
  GalCer = galactosylceramide
PMID: 18317235, 22545070, 31568712, 23290777

Participating genes (1): YHC3